A KEGG organism pathway
Organism: Firmicutes bacterium ASF500 (Prokaryotes > Bacteria > other Bacillota > unclassified Bacillota)
Projected from a reference pathway through KEGG orthologs, so not all of it need apply to this organism.
Only part of this genome's gene assignments is listed here.

## Reactions
* L-Selenocysteine => L-Selenocystathionine. O-Phosphorylhomoserine + L-Selenocysteine <=> L-Selenocystathionine + Orthophosphate (R04944, EC 2.5.1.48). Catalysed by cystathionine gamma-synthase: metB (N510_002256).
* L-Selenocystathionine => Selenohomocysteine. L-Selenocystathionine + H2O <=> Selenohomocysteine + Ammonia + Pyruvate (R04941, EC 4.4.1.13). Catalysed by cysteine-S-conjugate beta-lyase: patB (N510_002434).
* Selenohomocysteine => L-Selenomethionine. Selenohomocysteine + 5-Methyltetrahydropteroyltri-L-glutamate <=> L-Selenomethionine + Tetrahydropteroyltri-L-glutamate (R09365, EC 2.1.1.13). Catalysed by 5-methyltetrahydrofolate--homocysteine methyltransferase: metH (N510_001685).
* L-Selenomethionine => Selenomethionyl-tRNA(Met). ATP + L-Selenomethionine + tRNA(Met) <=> AMP + Diphosphate + Selenomethionyl-tRNA(Met) (R04773, EC 6.1.1.10). Catalysed by methionyl-tRNA synthetase: metG (N510_002736).
* L-Selenocysteine => L-Selenocystathionine. O-Succinyl-L-homoserine + L-Selenocysteine <=> L-Selenocystathionine + Succinate (R04946, EC 2.5.1.48). Catalysed by cystathionine gamma-synthase: metB.
* Selenite => Hydrogen selenide. Hydrogen selenide + 3 NADP+ + 3 H2O <=> Selenite + 3 NADPH + 5 H+ (R03596, EC 1.8.1.9). Catalysed by thioredoxin reductase (NADPH): trxB (N510_000788).
* Methylselenic acid => Methaneselenol. 2 NADPH + 2 H+ + Methylselenic acid <=> 2 NADP+ + 2 H2O + Methaneselenol (R09372, EC 1.8.1.9). Catalysed by thioredoxin reductase (NADPH): trxB.

Name of this pathway: Selenocompound metabolism - Firmicutes bacterium ASF500
KEGG pathway fbs00450
Class: Metabolism > Metabolism of other amino acids
